One subsystem of EMBL GEMs Micromonospora coxensis DSM 45161, a genome-scale metabolic model of Micromonospora coxensis DSM 45161: 38 reactions and 39 genes.
The model file names no subsystems; reactions are grouped by the subsystem or pathway that their identifiers have in BiGG, VMH, KEGG or MetaCyc, so a group may be only a fragment of its pathway.

1. Acetylornithine deacetylase, EC 3.5.1.16
   N2-Acetyl-L-ornithine + H2O -> Acetate + Ornithine  (cytosol)
   Genes: WP_088978730.1

2. Ornithine carbamoyltransferase, EC 2.1.3.3
   Carbamoyl phosphate + Ornithine <-> L-Citrulline + H+ + Phosphate  (cytosol)
   Genes: WP_088978528.1

3. Argininosuccinate synthase, EC 6.3.4.5
   L-Aspartate + ATP + L-Citrulline -> AMP + N(omega)-(L-Arginino)succinate + H+ + Diphosphate  (cytosol)
   Genes: WP_088975054.1 or WP_088978530.1

4. Argininosuccinate lyase, EC 4.3.2.1
   N(omega)-(L-Arginino)succinate <-> L-Arginine + Fumarate  (cytosol)
   Genes: WP_088975054.1 or WP_088978531.1

5. Ornithine cyclodeaminase, EC 4.3.1.12
   Ornithine -> Ammonium + L-Proline  (cytosol)
   Genes: WP_088977986.1

6. Proline dehydrogenase, EC 1.5.99.8
   FAD + L-Proline -> 1-Pyrroline-5-carboxylate + FADH2 + H+  (cytosol)
   Genes: WP_088976251.1 or WP_088976322.1

7. 1-pyrroline-5-carboxylate dehydrogenase, EC 1.5.1.12
   1-Pyrroline-5-carboxylate + 2 H2O + NAD+ -> L-Glutamate + H+ + NADH  (cytosol)
   Genes: WP_088976322.1 or WP_088977556.1

8. N-acetylglutamate synthase, EC 2.3.1.1
   Acetyl-CoA + L-Glutamate -> N-Acetyl-L-glutamate + CoA + H+  (cytosol)
   Genes: WP_088977444.1 or WP_088978525.1

9. Acetylglutamate kinase, EC 2.7.2.8
   N-Acetyl-L-glutamate + ATP -> N-Acetyl-L-glutamyl 5-phosphate + ADP  (cytosol)
   Genes: WP_088978526.1

10. N-acetyl-g-glutamyl-phosphate reductase, EC 1.2.1.38
   N-Acetyl-L-glutamate 5-semialdehyde + NADP+ + Phosphate <-> N-Acetyl-L-glutamyl 5-phosphate + H+ + NADPH  (cytosol)
   Genes: WP_088978524.1

11. Acetylornithine transaminase, EC 2.6.1.11
   N2-Acetyl-L-ornithine + 2-Oxoglutarate <-> N-Acetyl-L-glutamate 5-semialdehyde + L-Glutamate  (cytosol)
   Genes: WP_088978527.1

12. N-acetylornithine deacetylase
   N-Acetyl-L-glutamate 5-semialdehyde + H2O -> Acetate + L-Glutamate 5-semialdehyde  (cytosol)
   Genes: WP_088978730.1

13. L-glutamate 5-semialdehyde dehydratase (spontaneous)
   L-Glutamate 5-semialdehyde -> 1-Pyrroline-5-carboxylate + H+ + H2O  (cytosol)
   Genes: none (spontaneous)

14. Pyrroline-5-carboxylate reductase, EC 1.5.1.2
   1-Pyrroline-5-carboxylate + 2 H+ + NADPH -> NADP+ + L-Proline  (cytosol)
   Genes: WP_088975307.1

15. Pyrroline-5-carboxylate reductase(nadh), EC 1.5.99.8
   1-Pyrroline-5-carboxylate + 2 H+ + NADH -> NAD+ + L-Proline  (cytosol)
   Genes: WP_088975307.1

16. Glutamate 5-kinase, EC 2.7.2.11
   ATP + L-Glutamate -> ADP + L-Glutamate 5-phosphate  (cytosol)
   Genes: WP_088976171.1

17. Glutamate-5-semialdehyde dehydrogenase, EC 1.2.1.41
   L-Glutamate 5-phosphate + H+ + NADPH -> L-Glutamate 5-semialdehyde + NADP+ + Phosphate  (cytosol)
   Genes: WP_088976172.1

18. Glutamate 5 semialdehyde dehydrogenase, EC 1.2.1.41
   L-Glutamate 5-phosphate + H+ + NADH -> L-Glutamate 5-semialdehyde + NAD+ + Phosphate  (cytosol)
   Genes: WP_088976172.1

19. 2-keto-4-methylthiobutyrate transamination, EC 2.6.1.5, 2.6.1.57
   L-Glutamate + 2-keto-4-methylthiobutyrate -> 2-Oxoglutarate + L-Methionine  (cytosol)
   Genes: WP_088975954.1

20. 4-aminobutyrate transaminase, EC 2.6.1.19
   4-Aminobutanoate + 2-Oxoglutarate -> L-Glutamate + Succinic semialdehyde  (cytosol)
   Genes: WP_088977528.1

21. Gamma-hydroxybutyrate dehydrogenase (NADH), EC 1.1.1.61
   H+ + NADH + Succinic semialdehyde <-> Gamma-hydroxybutyrate + NAD+  (cytosol)
   Genes: WP_088978988.1

22. Succinate-semialdehyde dehydrogenase (NAD), EC 1.2.1.24
   H2O + NAD+ + Succinic semialdehyde -> 2 H+ + NADH + Succinate  (cytosol)
   Genes: WP_088978363.1 or WP_088979750.1 or (WP_088976367.1 and WP_088978322.1)

23. Succinate-semialdehyde dehydrogenase (NADP), EC 1.2.1.79
   H2O + NADP+ + Succinic semialdehyde -> 2 H+ + NADPH + Succinate  (cytosol)
   Genes: WP_088974074.1 or WP_088976367.1 or WP_088977530.1 or WP_088978322.1 or WP_088978363.1 or WP_088979750.1 or (WP_088976367.1 and WP_088978322.1)

24. Ornithine transaminase, EC 2.6.1.13
   2-Oxoglutarate + Ornithine -> L-Glutamate + L-Glutamate 5-semialdehyde  (cytosol)
   Genes: WP_088979372.1

25. Putrescine Transaminase, EC 2.6.1.82
   2-Oxoglutarate + Putrescine -> 4-Aminobutanal + L-Glutamate  (cytosol)

26. Aminobutyraldehyde dehydrogenase, EC 1.2.1.3
   4-Aminobutanal + H2O + NAD+ -> 4-Aminobutanoate + 2 H+ + NADH  (cytosol)
   Genes: WP_088977529.1 or WP_088979531.1

27. Ornithine Decarboxylase, EC 4.1.1.17
   H+ + Ornithine -> CO2 + Putrescine  (cytosol)
   Genes: WP_088974637.1

28. Spermidine synthase, EC 2.5.1.16
   S-Adenosylmethioninamine + Putrescine -> 5-Methylthioadenosine + H+ + Spermidine  (cytosol)
   Genes: WP_088979471.1

29. 5  methylthioadenosine phosphorylase, EC 2.4.2.28
   5-Methylthioadenosine + Phosphate -> Adenine + 5-Methylthio-5-deoxy-D-ribose 1-phosphate  (cytosol)
   Genes: WP_088977564.1

30. 5-methylthioribose-1-phosphate isomerase, EC 5.3.1.23
   5-Methylthio-5-deoxy-D-ribose 1-phosphate <-> 5-Methylthio-5-deoxy-D-ribulose 1-phosphate  (cytosol)

31. 5-Methylthio-5-deoxy-D-ribulose 1-phosphate dehydratase, EC 4.2.1.109
   5-Methylthio-5-deoxy-D-ribulose 1-phosphate -> H2O + 2,3-diketo-5-methylthio-1-phosphopentane  (cytosol)

32. 2 3 diketo 5 methylthio 1 phosphopentane degradation reaction
   3 H2O + 2,3-diketo-5-methylthio-1-phosphopentane -> Formate + 6 H+ + Phosphate + 2-keto-4-methylthiobutyrate  (cytosol)

33. Glutathionylspermidine synthetase, EC 6.3.1.8, 6.3.1.9
   ATP + Reduced glutathione + Spermidine -> ADP + Glutathionylspermidine + H+ + Phosphate  (cytosol)
   Genes: WP_088976253.1

34. Glutathionylspermidine amidase, EC 3.5.1.-, 3.5.1.78
   Glutathionylspermidine + H2O -> Reduced glutathione + Spermidine  (cytosol)
   Genes: WP_088976253.1

35. Adenosylmethionine decarboxylase, EC 4.1.1.50
   S-Adenosyl-L-methionine + H+ -> S-Adenosylmethioninamine + CO2  (cytosol)

36. Agmatinase, EC 3.5.3.11
   Agmatine + H2O -> Putrescine + Urea  (cytosol)
   Genes: WP_088977517.1 or WP_088978256.1

37. Aminopeptidase (pro-gly)
   H2O + L-Prolinylglycine -> Glycine + L-Proline  (cytosol)
   Genes: WP_088975360.1 or WP_088977262.1

38. Carbamoyl-phosphate synthase (glutamine-hydrolysing), EC 6.3.5.5
   2 ATP + L-Glutamine + H2O + Bicarbonate -> 2 ADP + Carbamoyl phosphate + L-Glutamate + 2 H+ + Phosphate  (cytosol)
   Genes: WP_088978482.1 or WP_088978483.1

Genes: WP_088977528.1, WP_088977529.1, WP_088979531.1, WP_088978526.1, WP_088977444.1, WP_088978525.1, WP_088978730.1, WP_088978527.1, WP_088977517.1, WP_088978256.1, WP_088978524.1, WP_088975360.1, WP_088977262.1, WP_088975054.1, WP_088978531.1, WP_088978530.1, WP_088978482.1, WP_088978483.1, WP_088976172.1, WP_088978988.1, WP_088976171.1, WP_088976253.1, WP_088977564.1, WP_088978528.1, WP_088977986.1, WP_088974637.1, WP_088979372.1, WP_088976322.1, WP_088977556.1, WP_088975307.1, WP_088976251.1, WP_088979471.1, WP_088978363.1, WP_088979750.1, WP_088976367.1, WP_088978322.1, WP_088974074.1, WP_088977530.1, WP_088975954.1

Subsystem: Arginine and proline metabolism